A KEGG organism pathway
Organism: Borrelia afzelii (FLI) (Prokaryotes > Bacteria > Spirochaetota > Borreliella)
Genes are placed on KEGG's reference pathway by orthology. The organism may not use every step.

## Genes
- fliE (BAPKO_0302): flagellar hook-basal body complex protein [K02408]
- fliF (BAPKO_0301): flagellar basal-body rod protein [K02409]
- fliG-1 (BAPKO_0229): flagellar motor switch protein [K02410]
- fliG-2 (BAPKO_0300): flagellar motor switch protein [K02410]
- fliH (BAPKO_0299): flagellar assembly protein [K02411]
- fliI (BAPKO_0298): flagellum-specific ATP synthase [K02412; EC 7.4.2.8]
- fliL (BAPKO_0289): flagellar protein [K02415]
- fliM (BAPKO_0288): flagellar motor switch protein [K02416]
- fliN (BAPKO_0287): flagellar motor switch protein [K02417]
- fliZ (BAPKO_0286): flagellar biosynthesis protein [K02418]
- fliP (BAPKO_0285): flagellar biosynthesis protein [K02419]
- fliQ (BAPKO_0284): flagellar biosynthesis protein [K02420]
- fliR (BAPKO_0283): flagellar biosynthesis protein [K02421]
- flhA (BAPKO_0281): flagellar biosynthesis protein [K02400]
- flhB (BAPKO_0282): flagellar biosynthesis protein [K02401]
- flgB (BAPKO_0304): flagellar basal-body rod protein [K02387]
- flgC (BAPKO_0303): flagellar basal-body rod protein [K02388]
- flgD (BAPKO_0294): flagellar hook assembly protein [K02389]
- flgE (BAPKO_0293): flagellar hook protein [K02390]
- flhO (BAPKO_0824): flagellar hook-basal body complex protein [K02391]
- flgG (BAPKO_0823): flagellar basal-body rod protein [K02392]
- flgI (BAPKO_0821): flagellar P-ring protein [K02394]
- BAPKO_0820: hypothetical protein [K02395]
- flgK (BAPKO_0183): flagellar hook-associated protein [K02396]
- flgL (BAPKO_0184): flagellar hook-associated protein 3 [K02397]
- flaB (BAPKO_0149): flagellar filament 41 kDa core protein [K02406]
- fliD (BAPKO_0151): flagellar hook-associated protein 2 [K02407]
- flaJ (BAPKO_0579): flagellar protein [K02422]
- motA (BAPKO_0291): flagellar motor rotation protein A [K02556]
- motB (BAPKO_0290): flagellar motor rotation protein B [K02557]
- rpoD (BAPKO_0756): RNA polymerase sigma-70 factor [K03086]
- ntrA (BAPKO_0472): RNA polymerase sigma-54 factor [K03092]

Name of this pathway: Flagellar assembly - Borrelia afzelii (FLI)
KEGG pathway baf02040
Class: Cellular Processes > Cell motility

## Related pathways
- Bacterial chemotaxis; Bacterial secretion system
